Glycine biosynthesis in Pseudomonas baltica

Class: Amino-acid biosynthesis. Proteins placed by automatic annotation (unreviewed entries).

Sub-pathway: glycine from L-serine
Step 1 of 1: glycine hydroxymethyltransferase (EC 2.1.2.1). Genes: glyA (H7993_15840, A0A7X1G7D0), glyA (H7993_17905, A0A7X1KUY7)
  (6R)-5,10-methylene-5,6,7,8-tetrahydrofolate + glycine + H2O = (6S)-5,6,7,8-tetrahydrofolate + L-serine [RHEA:15481]
